# Protein modification > targeting peptide maturation > plastid

Organism: Musa acuminata
Source: MapMan bin assignment (PLAZA 5.0)

Protein modification > targeting peptide maturation > plastid > plastidial protease (EGY) (2):
Ma06_g24210, Ma06_g31610

Protein modification > targeting peptide maturation > plastid > plastidial inner envelope protease (AraSP) (1):
Ma02_g15760

Protein modification > targeting peptide maturation > plastid > carboxy-terminal processing peptidase (CtpA) (3):
Ma07_g06800, Ma06_g00420, Ma06_g28910

Protein modification > targeting peptide maturation > plastid > plastidic signal peptidase (PLSP/TPP) (5):
Ma07_g08190, Ma10_g28590, Ma11_g10270, Ma06_g15550, Ma09_g27120

Protein modification > targeting peptide maturation > plastid > stromal processing peptidase (SPP) (2):
Ma03_g11330 Ma03_g11360

Identifier: 18.11.3
Parent bin: Protein modification > targeting peptide maturation
Child terms with annotated genes: Protein modification > targeting peptide maturation > plastid > plastidial protease (EGY) (2); Protein modification > targeting peptide maturation > plastid > plastidial inner envelope protease (AraSP) (1); Protein modification > targeting peptide maturation > plastid > carboxy-terminal processing peptidase (CtpA) (3); Protein modification > targeting peptide maturation > plastid > plastidic signal peptidase (PLSP/TPP) (5); Protein modification > targeting peptide maturation > plastid > stromal processing peptidase (SPP) (2)
